A KEGG organism pathway
Organism: Borrelia crocidurae (Prokaryotes > Bacteria > Spirochaetota > Borrelia)
Derived from the reference map by orthology, which does not show that the pathway is active here.

Genes:
- Q7M_538: exodeoxyribonuclease III [K01142; EC 3.1.11.2]
- Q7M_560: DNA ligase (NAD+) [K01972; EC 6.5.1.2]
- Q7M_56: uracil-DNA glycosylase [K03648; EC 3.2.2.27]
- Q7M_431: DNA-3-methyladenine glycosylase [K03652; EC 3.2.2.21]
- Q7M_258: single-stranded-DNA-specific exonuclease [K07462; EC 3.1.-.-]
- Q7M_757: endonuclease III [K10773; EC 3.2.2.-, 4.2.99.18]
- Q7M_19: uracil-DNA glycosylase [K21929; EC 3.2.2.27]

The pathway described above: Base excision repair - Borrelia crocidurae
KEGG pathway bcw03410
Class: Genetic Information Processing > Replication and repair
